Organism: Avicennia marina
Source: MapMan bin assignment (PLAZA 5.0)

Genes assigned to this bin (1):
- MSTRG.9000

MapMan bin: RNA biosynthesis > RNA polymerase II-dependent transcription > transcription initiation > TATA box-binding protein (TBP) regulation > NC2 regulator heterodimer > component beta
Identifier: 15.3.3.6.1.2
Parent bin: RNA biosynthesis > RNA polymerase II-dependent transcription > transcription initiation > TATA box-binding protein (TBP) regulation > NC2 regulator heterodimer
